Protein modification > targeting peptide maturation > plastid > plastidic signal peptidase (PLSP/TPP)
Solanum lycopersicum, MapMan bin assignment (MapMan store resource 539)

Identifier: 18.11.3.4
Parent bin: Protein modification > targeting peptide maturation > plastid

Genes assigned to this bin (2):
- LOC101250277 (chloroplast processing peptidase)
- Solyc04g079550
